Organism: Anaerocolumna sedimenticola. Proteins placed by automatic annotation (unreviewed entries).

Sub-pathway: L-lactaldehyde and glycerone phosphate from L-fucose
Step 1 of 3: L-fucose isomerase (EC 5.3.1.25). Genes: fucI (Ana3638_18010, A0A6P1TN67)
  L-fucose = L-fuculose [RHEA:17233]

Pathway: L-fucose degradation (carbohydrate degradation) in Anaerocolumna sedimenticola.
